Organism: Caballeronia mineralivorans PML1(12). Proteins placed by automatic annotation (unreviewed entries).

Sub-pathway: glutaryl-CoA from L-lysine
Step 6 of 6: dihydrolipoyllysine-residue succinyltransferase (EC 2.3.1.61). Genes: EOS_41375 (A0A0J1CID7)
  N(6)-[(R)-dihydrolipoyl]-L-lysyl-[protein] + succinyl-CoA = N(6)-[(R)-S(8)-succinyldihydrolipoyl]-L-lysyl-[protein] + CoA [RHEA:15213]

Pathway: L-lysine degradation via saccharopine pathway (amino-acid degradation) in Caballeronia mineralivorans PML1(12).
